# Protein export - Serratia ureilytica
KEGG pathway suri03060
Organism: Serratia ureilytica (Prokaryotes > Bacteria > Enterobacteria > Serratia)
Derived from the reference map by orthology, which does not show that the pathway is active here.
Class: Genetic Information Processing > Folding, sorting and degradation

The protein export is the active transport of proteins from the cytoplasm to the exterior of the cell, or to the periplasmic compartment in Gram-negative bacteria. The sec dependent pathway is the general protein export system that transports newly synthesized proteins into or across the cell membrane. The translocation channel is formed from a conserved trimeric membrane protein complex, called the Sec61/SecY complex. The twin-arginine translocation (Tat) pathway is another protein transport system that transports folded proteins in bacteria, archaea, and chloroplasts. Many Tat systems comprise three functionally different membrane proteins, TatA, TatB, and TatC, but TatA and TatE seem to have overlapping functions, with TatA having by far the more important role.

Genes
* secY (J0X03_01650): preprotein translocase subunit SecY [K03076]
* secE (J0X03_22645): preprotein translocase subunit SecE [K03073]
* secG (J0X03_21840): preprotein translocase subunit SecG [K03075]
* secD (J0X03_18870): protein translocase subunit SecD [K03072]
* secF (J0X03_18865): protein translocase subunit SecF [K03074]
* yajC (J0X03_18875): preprotein translocase subunit YajC [K03210]
* yidC (J0X03_23830): membrane protein insertase YidC [K03217]
* secA (J0X03_20335): preprotein translocase subunit SecA [K03070; EC 7.4.2.8]
* secB (J0X03_00280): protein-export chaperone SecB [K03071]
* secM (J0X03_20340): secA regulator SecM [K13301]
* ffh (J0X03_19810): signal recognition particle protein [K03106; EC 3.6.5.4]
* ffs (J0X03_18640): signal recognition particle sRNA small type [K01983]
* ftsY (J0X03_22950): signal recognition particle-docking protein FtsY [K03110]
* tatA (J0X03_22795): Sec-independent protein translocase subunit TatA [K03116]
* tatB (J0X03_22790): Sec-independent protein translocase subunit TatB [K03117]
* tatC (J0X03_22785): Sec-independent protein translocase subunit TatC [K03118]
* tatA (J0X03_18060): Sec-independent protein translocase subunit TatA [K03425]
* lepB (J0X03_05055): signal peptidase I [K03100; EC 3.4.21.89]
* lspA (J0X03_20670): signal peptidase II [K03101; EC 3.4.23.36]
